Gut microbiome atlas model msp_0453: Propanoate metabolism
Organism: unclassified Clostridiales 5 (metagenomic species pangenome msp_0453)
10 reactions.
The model file names no subsystems; reactions are grouped by the subsystem or pathway that their identifiers have in BiGG, VMH, KEGG or MetaCyc, so a group may be only a fragment of its pathway.

reaction | equation | compartment | EC | gene rule | PMID
(2S,3R)-3-Hydroxybutane-1,2,3-tricarboxylate pyruvate-lyase | Methylisocitrate → Pyruvate + Succinate | cytosol | 4.1.3.30 | - | -
Malonyl-CoA:pyruvate carboxyltransferase | Pyruvate + Malonyl-CoA ⇌ Acetyl-CoA + Oxaloacetate | cytosol | 2.1.3.1 | - | -
1-Aminocyclopropane-1-carboxylate endolyase (deaminating) | H2O + 1-Aminocyclopropane-1-carboxylate → NH3 + 2-Oxobutyrate | cytosol | 3.5.99.7 | - | -
2-Hydroxybutyrate:NAD+ oxidoreductase | NADH + H+ + 2-Oxobutyrate → NAD + 2-Hydroxybutyrate | cytosol | 1.1.1.27 | - | -
Acetyl-CoA:formate C-acetyltransferase | CoA + 2-Oxobutyrate → Formate + Propionyl-CoA | cytosol | 2.3.1.54 | - | -
acetyl-CoA:phosphate acetyltransferase | Phosphate + H+ + Propionyl-CoA ⇌ CoA + Propionyl phosphate | cytosol | 2.3.1.8 | - | -
ATP:acetate phosphotransferase | ADP + Propionyl phosphate → ATP + H+ + Propionate | cytosol | 2.7.2.1, 2.7.2.15 | - | -
2-oxobutanoate:ferredoxin 2-oxidoreductase (CoA-propanoylating) | CoA + 2-Oxobutyrate + 2 Oxidizedferredoxin ⇌ CO2 + 2 H+ + Propionyl-CoA + 2 Reducedferredoxin | cytosol | 1.2.7.1, 1.2.7.2 | - | -
Glycerone-phosphate phospho-lyase | Glycerone-phosphate → Phosphate + H+ + 2-Oxopropanal | cytosol | 4.2.3.3 | - | -
Propane-1,2-diol hydro-lyase | 1,2-Propanediol → H2O + Propanal | cytosol | 4.2.1.28 | - | -